MapMan bin: DNA damage response > DNA damage sensing and signalling > DNA damage checkpoint activation > ATR-ATRIP DNA damage sensor complex > kinase component ATR
Species: Erigeron canadensis
Database: MapMan bin assignment (PLAZA 5.0)
Identifier: 14.1.3.1.1
Parent bin: DNA damage response > DNA damage sensing and signalling > DNA damage checkpoint activation > ATR-ATRIP DNA damage sensor complex

Genes assigned to this bin (1):
- ECA234G4688
